EMBL GEMs Methylomonas koyamae R 45383: Membrane Metabolism
Organism: Methylomonas koyamae R 45383
10 reactions and 2 genes.
The model file names no subsystems; reactions are grouped by the subsystem or pathway that their identifiers have in BiGG, VMH, KEGG or MetaCyc, so a group may be only a fragment of its pathway.

1. FASm220
   3 H+ + (S)-Methylmalonyl-CoA + 2 NADPH + Arachidic acid => CO2 + CoA + H2O + 2 NADP+ + Methyl behenic acid  (cytosol)
   Genes: WP_064028048.1

2. FASm240
   3 H+ + (S)-Methylmalonyl-CoA + 2 NADPH + Methyl behenic acid => CO2 + CoA + H2O + 2 NADP+ + Dimethyl lignoceric acid  (cytosol)
   Genes: WP_064028048.1

3. FASm260
   3 H+ + (S)-Methylmalonyl-CoA + 2 NADPH + Dimethyl lignoceric acid => CO2 + CoA + H2O + 2 NADP+ + Tri-methyl hexacosanoate  (cytosol)
   Genes: WP_064028048.1

4. FASm280
   3 H+ + (S)-Methylmalonyl-CoA + 2 NADPH + Tri-methyl hexacosanoate => CO2 + CoA + H2O + 2 NADP+ + Tetra-methyl octacosanoate  (cytosol)
   Genes: WP_064028048.1

5. PDIMAS
   2 H+ + 2 Tetra-methyl octacosanoate + Phthiocerol A => 2 H2O + Phthiocerol dimycocerosate A (Mtb)  (cytosol)

6. GGLUCT2
   5 L Glutamyl L alanine => L-Alanine + 5-Oxoproline  (cytosol)

7. PREPTHS
   14 H+ + 2 Malonyl-CoA + 2 (S)-Methylmalonyl-CoA + 10 NADPH + Eicosanoyl-ACP (n-C20:0) => 2 CO2 + 4 CoA + 5 H2O + 10 NADP+ + Phthiocerol precursor bound ACP  (cytosol)

8. PREPHACPH
   H2O + Phthiocerol precursor bound ACP => Acyl carrier protein + H+ + Phthiocerol precursor  (cytosol)
   Genes: WP_064031425.1

9. PHTHDLS
   H+ + Phthiocerol precursor => CO2 + Phthiodolone  (cytosol)

10. PHTHS
   S-Adenosyl-L-methionine + NADPH + Phthiodolone => S-Adenosyl-L-homocysteine + NADP+ + Phthiocerol A  (cytosol)